Organism: Methanofollis formosanus. Proteins placed by automatic annotation (unreviewed entries).

Sub-pathway: L-homoserine from L-aspartate
Step 1 of 3: aspartate kinase (EC 2.7.2.4). Genes: E2N92_08995 (A0A8G1A337)
  L-aspartate + ATP = 4-phospho-L-aspartate + ADP [RHEA:23776]

Not placed at a step:
Other members. Genes: asd (E2N92_02430, A0A8G1A0B4), E2N92_00495 (A0A8G1A0U4)

Pathway: L-methionine biosynthesis via de novo pathway (amino-acid biosynthesis) in Methanofollis formosanus.
